Selenocompound metabolism - Pseudophryne corroboree (corroboree frog)
KEGG pathway pcob00450
Organism: Pseudophryne corroboree (corroboree frog) (Eukaryotes > Animals > Amphibians > Anura)
The steps and any description are KEGG's general ones. This genome's genes are matched to them by orthology.
Class: Metabolism > Metabolism of other amino acids

[Reactions]
- Hydrogen selenide => Selenophosphoric acid. ATP + Hydrogen selenide + H2O <=> AMP + Selenophosphoric acid + Orthophosphate (R03595, EC 2.7.9.3). Catalysed by selenide, water dikinase: SEPHS1 (134932452), 134948515.
- O-Phosphoseryl-tRNA(Sec) + Selenophosphoric acid => L-Selenocysteinyl-tRNA(Sec). O-Phosphoseryl-tRNA(Sec) + Selenophosphoric acid + H2O <=> L-Selenocysteinyl-tRNA(Sec) + 2 Orthophosphate (R08224, EC 2.9.1.2). Catalysed by O-phospho-L-seryl-tRNASec:L-selenocysteinyl-tRNA synthase: SEPSECS (134927448).
- Se-Methyl-L-selenocysteine => Methaneselenol. Se-Methyl-L-selenocysteine + H2O <=> Pyruvate + Ammonia + Methaneselenol (R09366, EC 4.4.1.13). Catalysed by kynurenine---oxoglutarate transaminase / cysteine-S-conjugate beta-lyase / glutamine---phenylpyruvate transaminase: KYAT1 (134948498).
- Se-Methyl-L-selenocysteine => Methylselenopyruvate. Se-Methyl-L-selenocysteine + 4-Methylthio-2-oxobutanoic acid <=> Methylselenopyruvate + L-Methionine (R09373, EC 2.6.1.-). Catalysed by kynurenine---oxoglutarate transaminase / cysteine-S-conjugate beta-lyase / glutamine---phenylpyruvate transaminase: KYAT1.
- L-Selenocystathionine => Selenohomocysteine. L-Selenocystathionine + H2O <=> Selenohomocysteine + Ammonia + Pyruvate (R04941, EC 4.4.1.13). Catalysed by kynurenine---oxoglutarate transaminase / cysteine-S-conjugate beta-lyase / glutamine---phenylpyruvate transaminase: KYAT1.
- Selenite => Hydrogen selenide. Hydrogen selenide + 3 NADP+ + 3 H2O <=> Selenite + 3 NADPH + 5 H+ (R03596, EC 1.8.1.9). Catalysed by thioredoxin reductase (NADPH): TXNRD3 (134958534).
- Methylselenic acid => Methaneselenol. 2 NADPH + 2 H+ + Methylselenic acid <=> 2 NADP+ + 2 H2O + Methaneselenol (R09372, EC 1.8.1.9). Catalysed by thioredoxin reductase (NADPH): TXNRD3.
